A KEGG organism pathway
Organism: Citrifermentans bremense (Prokaryotes > Bacteria > Thermodesulfobacteriota > Citrifermentans)
Derived from the reference map by orthology, which does not show that the pathway is active here.

Genes
* ligA (GEOBRER4_27900): DNA ligase (NAD+) [K01972; EC 6.5.1.2]
* polA (GEOBRER4_03480): DNA polymerase I [K02335; EC 2.7.7.7]
* GEOBRER4_35830: hypothetical protein [K03657; EC 5.6.2.4]
* uvrA (GEOBRER4_01940): excinuclease ABC subunit A [K03701]
* uvrB (GEOBRER4_01360): excinuclease ABC subunit B [K03702]
* uvrC (GEOBRER4_38460): excinuclease ABC subunit C [K03703]
* mfd (GEOBRER4_02020): transcription-repair coupling factor (superfamily II helicase) [K03723; EC 5.6.2.4]
* GEOBRER4_39110: hypothetical protein [K10844; EC 5.6.2.3]

The pathway described above: Nucleotide excision repair - Citrifermentans bremense
KEGG pathway gbn03420
Class: Genetic Information Processing > Replication and repair
